A KEGG organism pathway
Organism: Bifidobacterium angulatum (Prokaryotes > Bacteria > Actinomycetota > Bifidobacterium)
Genes are placed on KEGG's reference pathway by orthology. The organism may not use every step.

## Reactions
di-trans,poly-cis-Undecaprenyl diphosphate => di-trans,poly-cis-Undecaprenyl phosphate. di-trans,poly-cis-Undecaprenyl diphosphate + H2O <=> di-trans,poly-cis-Undecaprenyl phosphate + Orthophosphate (R05627, EC 3.6.1.27). Catalysed by undecaprenyl-diphosphatase: BBAG_0751.
UDP-N-acetyl-D-glucosamine + di-trans,poly-cis-Undecaprenyl phosphate => N-Acetyl-alpha-D-glucosaminyl-diphospho-ditrans,octacis-undecaprenol. UDP-N-acetyl-D-glucosamine + di-trans,poly-cis-Undecaprenyl phosphate <=> N-Acetyl-alpha-D-glucosaminyl-diphospho-ditrans,octacis-undecaprenol + UMP (R12859, EC 2.7.8.33). Catalysed by UDP-GlcNAc:undecaprenyl-phosphate/decaprenyl-phosphate GlcNAc-1-phosphate transferase: BBAG_0355.

This pathway is Teichoic acid biosynthesis - Bifidobacterium angulatum.
KEGG pathway bang00552
Class: Metabolism > Glycan biosynthesis and metabolism
